Organism: Rattus norvegicus

Inferred computationally, by protein orthology, from the curated human pathway; names of forms and residue numbers follow that pathway's proteins.

Steps, following the curated links (steps without a link are placed after those that make their inputs):

Step 1. CYP21A2 21-hydroxylates PROG
Inputs: NADPH + P4 + O2 + H+
Outputs: NADP+ + 11DCORST + H2O
Location: cytosol
Catalyst: CYP21A2 (Cyp21a1) [endoplasmic reticulum membrane], progesterone 21-hydroxylase activity
Where:
  P4 = progesterone
  11DCORST = 11-deoxycorticosterone
Evidence (PubMed): 3487786, 3038528
Follows, from another pathway: Pregn-5-ene-3,20-dione isomerizes to progesterone

Step 2. CYP11B2 oxidises 11DCORST to CORST
Inputs: O2 + 2 H+ + 11DCORST + 2 NADPH
Outputs: H2O + CORST + 2 NADP+
Location: mitochondrial matrix
Catalyst: CYP11B2 (Cyp11b3) [mitochondrial inner membrane], steroid 11-beta-monooxygenase activity (EC 1.14.15.4)
Where:
  CORST = corticosterone
Evidence (PubMed): 1741400, 2592361
Leads to: step 3

Step 3. CYP11B2 18-hydroxylates CORST to 18HCORST
Inputs: O2 + 2 H+ + CORST + 2 NADPH
Outputs: H2O + 18HCORST + 2 NADP+
Location: mitochondrial matrix
Catalyst: CYP11B2 (Cyp11b3) [mitochondrial inner membrane], steroid hydroxylase activity
Where:
  18HCORST = 18-hydroxycorticosterone
Evidence (PubMed): 2256920, 2592361
Leads to: step 4

Step 4. CYP11B2 oxidises 18HCORST to ALDO
Inputs: O2 + 2 H+ + 18HCORST + 2 NADPH
Outputs: ALDO + 2 H2O + 2 NADP+
Location: mitochondrial matrix
Catalyst: CYP11B2 (Cyp11b3) [mitochondrial inner membrane], steroid hydroxylase activity
Where:
  ALDO = aldosterone
Evidence (PubMed): 2256920, 2592361

Step 5. CYP46A1 24-hydroxylates CHOL
Inputs: CHOL [endoplasmic reticulum membrane] + NADPH [cytosol] + O2 [cytosol] + H+ [cytosol]
Outputs: NADP+ [cytosol] + 24OH-CHOL [endoplasmic reticulum membrane] + H2O [cytosol]
Catalyst: Cyp46a1 [endoplasmic reticulum membrane], cholesterol 24-hydroxylase activity (EC 1.14.14.25)
Where:
  CHOL = cholesterol
  24OH-CHOL = (24S)-24-hydroxycholesterol
Evidence (PubMed): 10377398, 11969205, 14640697

Step 6. CYP39A1 7-hydroxylates 24OH-CHOL
Inputs: 24OH-CHOL [endoplasmic reticulum membrane] + NADPH [cytosol] + O2 [cytosol] + H+ [cytosol]
Outputs: CHOL7a,24(S)DIOL [endoplasmic reticulum membrane] + NADP+ [cytosol] + H2O [cytosol]
Catalyst: Cyp39a1 [endoplasmic reticulum membrane], oxysterol 7-alpha-hydroxylase activity
Where:
  CHOL7a,24(S)DIOL = (24S)-7alpha,24-dihydroxycholesterol
Evidence (PubMed): 10748047
Leads on, in another pathway, to: Cholest-5-ene-3beta,7alpha,24(S)-triol + NAD+ => 4-cholesten-7alpha,24(S)-diol-3-one + NADH + H+

Step 7. CYP4V2 omega-hydroxylates DHA to HDoHE
Inputs: NADPH [cytosol] + DHA [endoplasmic reticulum membrane] + O2 [cytosol] + H+ [cytosol]
Outputs: NADP+ [cytosol] + HDoHE [endoplasmic reticulum membrane] + H2O [cytosol]
Catalyst: CYP4V2 (Cyp4v3) [endoplasmic reticulum membrane], oxidoreductase activity, acting on paired donors, with incorporation or reduction of molecular oxygen, NAD(P)H as one donor, and incorporation of one atom of oxygen (EC 1.14.13)
Where:
  DHA = (4Z,7Z,10Z,13Z,16Z,19Z)-docosahexaenoate
  HDoHE = (4Z,7Z,10Z,13Z,16Z,19Z)-22-hydroxydocosahexaenoate
Evidence (PubMed): 15042513, 19661213, 22772592

Step 8. CYP27A1 27-hydroxylates CHOL
Inputs: O2 + H+ + CHOL + NADPH
Outputs: H2O + 27OH-CHOL + NADP+
Location: mitochondrial matrix
Catalyst: Cyp27a1, steroid hydroxylase activity
Where:
  27OH-CHOL = 26-hydroxycholesterol
Evidence (PubMed): 1708392, 10428977

Step 9. CYP11B1 oxidises 11DCORT
Inputs: O2 + 2 H+ + 11DCORT + 2 NADPH
Outputs: H2O + CORT + 2 NADP+
Location: mitochondrial matrix
Catalyst: Cytochrome P450 (CYP11B1 based) [mitochondrial inner membrane], steroid 11-beta-monooxygenase activity (EC 1.14.15.4)
Activated by: POMC(138-176) [cytosol]
Where:
  11DCORT = 11-deoxycortisol
  CORT = cortisol
  Cytochrome P450 (CYP11B1 based) = any of Homologues of CYP11B1, CYP11B2 (Cyp11b3)
  Homologues of CYP11B1 = any of Cyp11b1, CYP11B1 (Cyp11b2), CYP11B2 (Cyp11b3)
Evidence (PubMed): 1741400, 9536209, 2592361

Step 10. CYP11A1 cleaves 20a,22b-DHCHOL
Inputs: O2 [mitochondrial matrix] + 2 CYP11A1:FDXR:FDX1,FDX1L (red.) [mitochondrial matrix] + 2 H+ [mitochondrial matrix] + 20a,22b-DHCHOL [mitochondrial inner membrane] + 2 NADPH [mitochondrial matrix]
Outputs: 2 H2O [mitochondrial matrix] + PREG [mitochondrial matrix] + ISCAL [mitochondrial matrix] + 2 CYP11A1:FDXR:FDX1,FDX1L (ox.) [mitochondrial matrix] + 2 NADP+ [mitochondrial matrix]
Catalyst: CYP11A1:FDXR:FDX1,FDX1L (red.) [mitochondrial matrix], cholesterol monooxygenase (side-chain-cleaving) activity (active unit: Cyp11a1) (EC 1.14.15.6)
Where:
  CYP11A1:FDXR:FDX1,FDX1L (red.) = complex of Reduced Ferredoxin, Cyp11a1, FDXR
  Reduced Ferredoxin = any of FDX1 (red.), FDX2 (reduced)
  FDX1 (red.) = complex of FDX1, (2Fe-2S)(1+)
  (2Fe-2S)(1+) = di-mu-sulfido-diiron(1+)
  FDX2 (reduced) = complex of FDX2, (2Fe-2S)(1+)
  20a,22b-DHCHOL = (20R,22R)-20,22-dihydroxycholesterol
  PREG = pregnenolone
  ISCAL = 4-methylpentanal
  CYP11A1:FDXR:FDX1,FDX1L (ox.) = complex of Cyp11a1, FDXR, Oxidized Ferredoxin
  Oxidized Ferredoxin = any of FDX1 (ox.), FDX2 (oxidized)
  FDX1 (ox.) = complex of FDX1, (2Fe-2S)2+
  (2Fe-2S)2+ = di-mu-sulfido-diiron(2+)
  FDX2 (oxidized) = complex of FDX2, (2Fe-2S)2+
Evidence (PubMed): 21636783, 3024157, 9578606
Follows, from another pathway: Oxidation of 22beta-hydroxycholesterol to 20alpha,22beta-hydroxycholesterol

Step 11. CYP51A1 demethylates LAN
Inputs: LAN [endoplasmic reticulum membrane] + 3 NADPH [cytosol] + 3 O2 [cytosol] + 3 H+ [cytosol]
Outputs: 4,4DMCHtOL [endoplasmic reticulum membrane] + 3 NADP+ [cytosol] + HCOOH [cytosol] + 4 H2O [cytosol]
Catalyst: CYP51A1 (Cyp51) [endoplasmic reticulum membrane], oxidoreductase activity, acting on paired donors, with incorporation or reduction of molecular oxygen, reduced flavin or flavoprotein as one donor, and incorporation of one atom of oxygen (EC 1.14.14.1)
Where:
  LAN = lanosterol
  4,4DMCHtOL = 4,4-dimethyl-5alpha-cholesta-8,14,24-trien-3beta-ol
  HCOOH = formate
Evidence (PubMed): 2007571, 3771545, 11969204, 8619637, 20149798
Follows, from another pathway: (S)-2,3-epoxysqualene => lanosterol
Leads on, in another pathway, to: 4,4-dimethylcholesta-8(9),24-dien-3beta-ol is oxidized to 4-methyl,4-carboxycholesta-8(9),24-dien-3beta-ol; 4,4-dimethylcholesta-8(9),14,24-trien-3beta-ol is reduced to 4,4-dimethylcholesta-8(9),24-dien-3beta-ol [TM7SF2]; 4,4-dimethylcholesta-8(9),14,24-trien-3beta-ol is reduced to 4,4-dimethylcholesta-8(9),24-dien-3beta-ol [LBR]

Step 12. CYP7A1 7-hydroxylates CHOL
Inputs: CHOL [endoplasmic reticulum membrane] + NADPH [cytosol] + O2 [cytosol] + H+ [cytosol]
Outputs: NADP+ [cytosol] + 7alpha-hydroxycholesterol [endoplasmic reticulum membrane] + H2O [cytosol]
Catalyst: Cytochrome P450 (CYP7A1 based) [endoplasmic reticulum membrane], cholesterol 7-alpha-monooxygenase activity (EC 1.14.14.23)
Inhibited by: NCOA1,2:RXRA:NR1H4:DCA,CDCA,LCHA [nucleoplasm]
Where:
  Cytochrome P450 (CYP7A1 based) = any of CYP7A1, CYP7B1
  NCOA1,2:RXRA:NR1H4:DCA,CDCA,LCHA = complex of NCOA2, A0A8I6APA0, RXRA, NR1H4:DCA,CDCA,LCHA
  NR1H4:DCA,CDCA,LCHA = complex of DCA,CDCA,LCHA, NR1H4
  DCA,CDCA,LCHA = any of DCA, CDCA, LCHA
  DCA = deoxycholate
  CDCA = chenodeoxycholate
  LCHA = lithocholate
Evidence (PubMed): 12543708, 12093894, 2384150
Follows, from another pathway: FXR binds bile acids
Leads on, in another pathway, to: 7alpha-hydroxycholesterol is oxidized and isomerized to 4-cholesten-7alpha-ol-3-one

Step 13. CYP7B1 7-hydroxylates 25OH-CHOL
Inputs: NADPH + O2 + 25OH-CHOL + H+
Outputs: NADP+ + CHOL3b,7a,25TRIOL + H2O
Location: cytosol
Catalyst: Cytochrome P450 (CYP7B1 based) [endoplasmic reticulum membrane], oxysterol 7-alpha-hydroxylase activity
Inhibited by: NCOA1,2:RXRA:NR1H4:DCA,CDCA,LCHA [nucleoplasm]
Where:
  25OH-CHOL = 25-hydroxycholesterol
  CHOL3b,7a,25TRIOL = 7alpha,25-dihydroxycholesterol
  Cytochrome P450 (CYP7B1 based) = any of CYP7B1, CYP7A1
Evidence (PubMed): 10588945
Follows, from another pathway: FXR binds bile acids

Step 14. CYP1B1 4-hydroxylates EST17b
Inputs: NADPH + O2 + H+ + EST17b
Outputs: NADP+ + 4OH-EST17b + H2O
Location: cytosol
Catalyst: CYP1B1 [endoplasmic reticulum membrane], oxidoreductase activity, acting on paired donors, with incorporation or reduction of molecular oxygen, NAD(P)H as one donor, and incorporation of one atom of oxygen (EC 1.14.13)
Activated by: AHR:TCDD:ARNT [nucleoplasm]
Inhibited by: AHRR:ARNT [nucleoplasm]
Where:
  EST17b = 17beta-estradiol
  4OH-EST17b = 4-hydroxy-17beta-estradiol
  AHRR:ARNT = complex of AHRR, ARNT, ARNT2
  ARNT, ARNT2 = any of ARNT, ARNT2
  AHR:TCDD:ARNT = complex of AHR:TCDD, ARNT, ARNT2
  AHR:TCDD = complex of TCDD, AHR
  TCDD = 2,3,7,8-tetrachlorodibenzodioxine
Evidence (PubMed): 11555828

Step 15. CYP19A1 hydroxylates ANDST to E1
Inputs: 3 NADPH + 3 O2 + ANDST + 4 H+
Outputs: 3 NADP+ + HCOOH + E1 + 4 H+ + 4 H2O
Location: cytosol
Catalyst: Cyp19a1 [endoplasmic reticulum membrane], steroid hydroxylase activity
Where:
  ANDST = androst-4-ene-3,17-dione
  E1 = estrone
Evidence (PubMed): 2171939, 8076586
Follows, from another pathway: DHA isomerizes to 4-Androstene3,17-dione; CYP17A1 cleaves 17aHPROG to ANDST
Leads on, in another pathway, to: HSD17B1 hydrogenates E1 to EST17b

Participating genes (sub-pathways included) (27): A0A8I6APA0, Ahr, Ahrr, Arnt, Arnt2, Cyp11a1, Cyp11b1, Cyp11b2, Cyp11b3, Cyp19a1, Cyp1b1, Cyp21a1, Cyp27a1, Cyp39a1, Cyp46a1, Cyp4v3, Cyp51, Cyp7a1, Cyp7b1, Cyp8b1, Fdx1, Fdx2, Fdxr, Ncoa2, Nr1h4, Pomc, Rxra

These steps make up the pathway: Endogenous sterols
Reactome R-RNO-211976; GO: sterol metabolic process (GO:0016125)

Parent pathway: Cytochrome P450 - arranged by substrate type
Child pathways:
- Sterols are 12-hydroxylated by CYP8B1

Evidence (PubMed): 16584116, 16872679, 15102545